MapMan bin: Solute transport > carrier-mediated transport > MOP superfamily > MATE family > metal-citrate complex transporter (FRD-type)
Species: Arabidopsis thaliana
Database: MapMan bin assignment (Mercator4 X4, Ensembl Plants 39)
Identifier: 24.2.4.1.3
Parent bin: Solute transport > carrier-mediated transport > MOP superfamily > MATE family

Genes assigned to this bin (3):
- AT1G51340 (MATE efflux family protein)
- AT4G38380 (MATE efflux family protein)
- FRD3 (MATE efflux family protein)
